One subsystem of EMBL GEMs Thermoactinomyces daqus H 18, a genome-scale metabolic model of Thermoactinomyces daqus H 18: 9 reactions and 2 genes.
The model file names no subsystems; reactions are grouped by the subsystem or pathway that their identifiers have in BiGG, VMH, KEGG or MetaCyc, so a group may be only a fragment of its pathway.

1. Ketogluconate transport via diffusion  extracellular to periplasm
   2-Dehydro-D-gluconate [extracellular space] <=> 2-Dehydro-D-gluconate [periplasm]

2. 3,4DHBZt2
   3,4-Dihydroxybenzoate [extracellular space] <=> 3,4-Dihydroxybenzoate [periplasm]
   Genes: WP_033099305.1

3. 4-hydroxybenzaldehyde transport via diffusion (extracellular to periplasm)
   4-Hydroxybenzaldehyde [extracellular space] <=> 4-Hydroxybenzaldehyde [periplasm]

4. Benzaldehyde transport via diffusion (Extra-organism to periplasm)
   Benzaldehyde [periplasm] <=> Benzaldehyde [extracellular space]

5. Deoxyadenosine transport via diffusion (extracellular to periplasm)
   Deoxyadenosine [extracellular space] <=> Deoxyadenosine [periplasm]

6. Deoxycytidine transport via diffusion (extracellular to periplasm)
   Deoxycytidine [extracellular space] <=> Deoxycytidine [periplasm]

7. Hexadecanoate transport via facilitated irreversible diffusion (extracellular to periplasm)
   Hexadecanoate (n-C16:0) [extracellular space] => Hexadecanoate (n-C16:0) [periplasm]

8. 4-hydroxyphenylacetate transport via diffusion (extracellular to periplasm)
   4-Hydroxyphenylacetate [extracellular space] <=> 4-Hydroxyphenylacetate [periplasm]
   Genes: WP_033101391.1

9. Tetradecenoate transport via facilitated irreversible diffusion (extracellular to periplasm)
   Tetradecenoate (n-C14:1) [extracellular space] => Tetradecenoate (n-C14:1) [periplasm]

Genes: WP_033099305.1, WP_033101391.1

Subsystem: Transport, Outer Membrane